MapMan bin: Vesicle trafficking > post-Golgi trafficking > target membrane fusion > membrane fusion complexes > Qc-type SNARE components > SFT12-group component
Species: Calamus simplicifolius
Database: MapMan bin assignment (PLAZA 5.0)
Identifier: 22.3.5.1.4.5
Parent bin: Vesicle trafficking > post-Golgi trafficking > target membrane fusion > membrane fusion complexes > Qc-type SNARE components

Genes assigned to this bin (2):
- CALSI_Maker00011751
- CALSI_Maker00005312
